# Amino acid metabolism > biosynthesis > glutamate family > arginine and ornithine transporter

Organism: Petunia axillaris
Source: MapMan bin assignment (PLAZA 5.0)

Genes assigned to this bin (1):
- Peaxi162Scf00031g01524

Identifier: 4.1.1.3
Parent bin: Amino acid metabolism > biosynthesis > glutamate family
